# DNA damage response > homologous recombination repair (HR) > Smc5-Smc6 complex > NSE2-SMC5-SMC6 subcomplex > SUMO-ligase component HYP2/NSE2

Organism: Zoysia japonica ssp. nagirizaki
Source: MapMan bin assignment (PLAZA 5.0)

Genes assigned to this bin (1):
- Zjn_sc00027.1.g01760.1.sm.mkhc

Identifier: 14.3.6.1.3
Parent bin: DNA damage response > homologous recombination repair (HR) > Smc5-Smc6 complex > NSE2-SMC5-SMC6 subcomplex
